Protein homeostasis > proteolysis > metallopeptidase activities > FtsH endopeptidase activities > FtsH mitochondrial protease complexes > component FtsH4/11
Elaeis guineensis, MapMan bin assignment (PLAZA 5.0)

Identifier: 19.4.5.8.1.1
Parent bin: Protein homeostasis > proteolysis > metallopeptidase activities > FtsH endopeptidase activities > FtsH mitochondrial protease complexes

Genes assigned to this bin (3):
- p5.00_sc00018_p0094
- p5.00_sc00018_p0171
- p5.00_sc00126_p0039
